Riboflavin biosynthesis in Nostoc flagelliforme CCNUN1

Class: Cofactor biosynthesis. Proteins placed by automatic annotation (unreviewed entries).

Sub-pathway: 2-hydroxy-3-oxobutyl phosphate from D-ribulose 5-phosphate
Step 1 of 1: 3,4-dihydroxy-2-butanone-4-phosphate synthase (EC 4.1.99.12); GTP cyclohydrolase II (EC 3.5.4.25). Genes: ribBA (COO91_04889, A0A2K8STW5)
  D-ribulose 5-phosphate = (2S)-2-hydroxy-3-oxobutyl phosphate + formate + H(+) [RHEA:18457]
  GTP + 4 H2O = 2,5-diamino-6-hydroxy-4-(5-phosphoribosylamino)-pyrimidine + formate + 2 phosphate + 3 H(+) [RHEA:23704]

Sub-pathway: 5-amino-6-(D-ribitylamino)uracil from GTP
Step 2 of 4: diaminohydroxyphosphoribosylaminopyrimidine deaminase (EC 3.5.4.26); 5-amino-6-(5-phosphoribosylamino)uracil reductase (EC 1.1.1.193). Genes: COO91_05351 (A0A2K8SVJ9)
  2,5-diamino-6-hydroxy-4-(5-phosphoribosylamino)-pyrimidine + H2O + H(+) = 5-amino-6-(5-phospho-D-ribosylamino)uracil + NH4(+) [RHEA:21868]
  5-amino-6-(5-phospho-D-ribitylamino)uracil + NADP(+) = 5-amino-6-(5-phospho-D-ribosylamino)uracil + NADPH + H(+) [RHEA:17845]

Sub-pathway: riboflavin from 2-hydroxy-3-oxobutyl phosphate and 5-amino-6-(D-ribitylamino)uracil
Step 1 of 2: 6,7-dimethyl-8-ribityllumazine synthase (EC 2.5.1.78). Genes: ribH (COO91_06979, A0A2K8T013)
  (2S)-2-hydroxy-3-oxobutyl phosphate + 5-amino-6-(D-ribitylamino)uracil = 6,7-dimethyl-8-(1-D-ribityl)lumazine + phosphate + 2 H2O + H(+) [RHEA:26152]
